Lysine metabolism in Collinsella aerofaciens ERR2230127
Subsystem of AGORA2 Collinsella aerofaciens ERR2230127, a genome-scale metabolic model of Collinsella aerofaciens ERR2230127, version 2.01. It holds 6 reactions and 3 genes.

reaction | equation | compartment | EC | gene rule | PMID
N-acetyl-L,L-diaminopimelate deacetylase | Water + N6-Acetyl-LL-2,6-diaminoheptanedioate ⇌ LL-2,6-Diaminoheptanedioate + Acetate | cytosol | 3.5.1.47 | ERR2230127.contigs.RAST.CDS.354 or ERR2230127.contigs.RAST.CDS.1209 | -
diaminopimelate decarboxylase | meso-2,6-Diaminoheptanedioate + proton → Carbon dioxide + L-lysine | cytosol | 4.1.1.20 | ERR2230127.contigs.RAST.CDS.355 | -
dihydrodipicolinate synthase | L-Aspartate 4-semialdehyde + Pyruvate → 2,3-Dihydrodipicolinate + 2 Water + proton | cytosol | 4.3.3.7 | - | -
dihydrodipicolinate reductase (NADPH) | 2,3-Dihydrodipicolinate + proton + Nicotinamide adenine dinucleotide phosphate - reduced → Nicotinamide adenine dinucleotide phosphate + 2,3,4,5-Tetrahydrodipicolinate | cytosol | 1.3.1.26 | - | -
2,3,4,5-Tetrahydrodipicolinate conversion to L-2-Amino-6-oxopimelate (spontaneous) | Water + proton + 2,3,4,5-Tetrahydrodipicolinate → L-2-Amino-6-oxopimelate | cytosol | - | - | -
L-2-Amino-6-oxopimelate conversion to 2,3,4,5-Tetrahydrodipicolinate (spontaneous) | L-2-Amino-6-oxopimelate → Water + proton + 2,3,4,5-Tetrahydrodipicolinate | cytosol | - | - | -